Pathway: map04900 - Sugiyamaella lignohabitans
KEGG pathway slb04900
Organism: Sugiyamaella lignohabitans (Eukaryotes > Fungi > Ascomycetes > Dipodascomycetes)
Genes are placed on KEGG's reference pathway by orthology. The organism may not use every step.

Genes:
TGL1 (AWJ20_1457): Tgl1p [K01052; EC 3.1.1.13]
YJU3 (AWJ20_5274): Yju3p [K01054; EC 3.1.1.23]
FOL2 (AWJ20_4796): GTP cyclohydrolase I [K01495; EC 3.5.4.16]
RIM11 (AWJ20_1413): serine/threonine protein kinase RIM11 [K03083; EC 2.7.11.26]
SSA3 (AWJ20_4148): Hsp70 family ATPase SSA3 [K03283]
SSB2 (AWJ20_898): Hsp70 family ATPase SSB2 [K03283]
HSP82 (AWJ20_4541): Hsp90 family chaperone HSP82 [K04079]
FUS3 (AWJ20_4514): mitogen-activated serine/threonine-protein kinase FUS3 [K04371; EC 2.7.11.24]
STE4 (AWJ20_498): Ste4p [K04537]
GPA2 (AWJ20_2465): guanine nucleotide-binding protein subunit alpha [K04630]
RPD3 (AWJ20_5009): histone deacetylase RPD3 [K06067; EC 3.5.1.98]
TOR1 (AWJ20_2811): phosphatidylinositol kinase-related protein kinase TOR1 [K07203; EC 2.7.11.1]
TUB2 (AWJ20_3030): beta-tubulin [K07375]
TUB2 (AWJ20_3877): beta-tubulin [K07375]
RGR1 (AWJ20_667): Rgr1p [K15156]
